# Multi-process regulation > phosphatidylinositol and inositol phosphate system > biosynthesis > phosphatidylinositol kinase activities

Organism: Magnolia biondii
Source: MapMan bin assignment (PLAZA 5.0)

Multi-process regulation > phosphatidylinositol and inositol phosphate system > biosynthesis > phosphatidylinositol kinase activities > phosphatidylinositol 3-kinase (VPS34) (1):
- MBI16_g27084_MAGBIO

Multi-process regulation > phosphatidylinositol and inositol phosphate system > biosynthesis > phosphatidylinositol kinase activities > phosphatidylinositol 4-kinase activities (9):
MBI03_g27663_MAGBIO MBI06_g29665_MAGBIO MBI06_g41631_MAGBIO MBI06_g46250_MAGBIO MBI07_g39844_MAGBIO MBI14_g16238_MAGBIO MBI14_g40427_MAGBIO MBI15_g22408_MAGBIO MBI16_g11567_MAGBIO

Multi-process regulation > phosphatidylinositol and inositol phosphate system > biosynthesis > phosphatidylinositol kinase activities > phosphatidylinositol 4-phosphate 5-kinase (PIP5K) (5):
- MBI03_g28300_MAGBIO
- MBI06_g04297_MAGBIO
- MBI06_g01068_MAGBIO
- MBI13_g21375_MAGBIO
- MBI06_g33556_MAGBIO

Multi-process regulation > phosphatidylinositol and inositol phosphate system > biosynthesis > phosphatidylinositol kinase activities > phosphatidylinositol 3-phosphate 5-kinase (FAB1) (3):
- MBI13_g01692_MAGBIO
- MBI17_g01763_MAGBIO
- MBI19_g32868_MAGBIO

Multi-process regulation > phosphatidylinositol and inositol phosphate system > biosynthesis > phosphatidylinositol kinase activities > phosphatidylinositol 3,5-bisphosphate biosynthesis scaffold protein (VAC14) (2):
- MBI13_g46817_MAGBIO
- MBI19_g37990_MAGBIO

Identifier: 27.5.1.4
Parent bin: Multi-process regulation > phosphatidylinositol and inositol phosphate system > biosynthesis
Child terms with annotated genes: Multi-process regulation > phosphatidylinositol and inositol phosphate system > biosynthesis > phosphatidylinositol kinase activities > phosphatidylinositol 3-kinase (VPS34) (1); Multi-process regulation > phosphatidylinositol and inositol phosphate system > biosynthesis > phosphatidylinositol kinase activities > phosphatidylinositol 4-kinase activities (9); Multi-process regulation > phosphatidylinositol and inositol phosphate system > biosynthesis > phosphatidylinositol kinase activities > phosphatidylinositol 4-phosphate 5-kinase (PIP5K) (5); Multi-process regulation > phosphatidylinositol and inositol phosphate system > biosynthesis > phosphatidylinositol kinase activities > phosphatidylinositol 3-phosphate 5-kinase (FAB1) (3); Multi-process regulation > phosphatidylinositol and inositol phosphate system > biosynthesis > phosphatidylinositol kinase activities > phosphatidylinositol 3,5-bisphosphate biosynthesis scaffold protein (VAC14) (2)
